One subsystem of EMBL GEMs Novibacillus thermophilus SG 1, a genome-scale metabolic model of Novibacillus thermophilus SG 1: 3 reactions and 2 genes.
The model file names no subsystems; reactions are grouped by the subsystem or pathway that their identifiers have in BiGG, VMH, KEGG or MetaCyc, so a group may be only a fragment of its pathway.

1. Beta-glucosidase, EC 3.2.1.74
   H2O + Cellobiose -> 2 D-Glucose  (cytosol)
   Genes: WP_077720210.1

2. Beta-glucoside kinase
   ATP + H2O + Cellobiose -> ADP + D-Glucose 6-phosphate + D-Glucose + H+  (cytosol)
   Genes: WP_077720268.1

3. Alpha glucosidase, EC 3.2.1.20
   H2O + Maltose -> 2 D-Glucose  (cytosol)

Subsystem: Starch and sucrose metabolism